Thiamine metabolism - Massilia violaceinigra
KEGG pathway mass00730
Organism: Massilia violaceinigra (Prokaryotes > Bacteria > Betaproteobacteria > Massilia)
The steps and any description are KEGG's general ones. This genome's genes are matched to them by orthology.
Only part of this genome's gene assignments is listed here.
Class: Metabolism > Metabolism of cofactors and vitamins

Reactions
* Thiamin monophosphate => Thiamin diphosphate. ATP + Thiamin monophosphate <=> ADP + Thiamin diphosphate (R00617, EC 2.7.4.16). Catalysed by thiamine-monophosphate kinase: thiL (CR152_11320).
* Thiamin monophosphate => Thiamine. Thiamin monophosphate + H2O <=> Thiamine + Orthophosphate (R02135, EC 3.1.3.1, 3.1.3.100). Catalysed by alkaline phosphatase: CR152_12285, CR152_12290; ribosome biogenesis GTPase / thiamine phosphate phosphatase: rsgA (CR152_17935), rsgA (CR152_30780).
* Thiamin diphosphate => Thiamin monophosphate. Thiamin diphosphate + H2O <=> Thiamin monophosphate + Orthophosphate (R00615, EC 3.6.1.-). Catalysed by ribosome biogenesis GTPase / thiamine phosphate phosphatase: rsgA.
* D-Glyceraldehyde 3-phosphate + Pyruvate => 1-Deoxy-D-xylulose 5-phosphate. Pyruvate + D-Glyceraldehyde 3-phosphate <=> 1-Deoxy-D-xylulose 5-phosphate + CO2 (R05636, EC 2.2.1.7). Catalysed by 1-deoxy-D-xylulose-5-phosphate synthase: CR152_07565.
